Glycerophospholipid metabolism in Enterococcus faecalis ERR2230117
Subsystem of AGORA2 Enterococcus faecalis ERR2230117, a genome-scale metabolic model of Enterococcus faecalis ERR2230117, version 2.01. It holds 109 reactions and 22 genes.

reaction | equation | compartment | EC | gene rule | PMID
AIHPDCOATA: 14-methyl-hexa-decanoyl-ACP[acyl-carrier-protein] transferase | 14-methyl-hexa-decanoyl-ACP + CoA <-> acyl carrier protein + fa12coa,Anteiso-C17:0 CoA Anteisoheptadecanoyl-CoA | cytosol | 2.3.1.180 | ERR2230117.contigs.RAST.CDS.381 | -
2MBCOATA: 2-methylbutanoyl-CoA[acyl-carrier-protein] transferase | 2-methylbutanoyl-CoA(4-) + acyl carrier protein <-> 2-methylbutanoyl-ACP,2-methylbutyryl-ACP + CoA | cytosol | 2.3.1.180 | ERR2230117.contigs.RAST.CDS.381 | -
AIPDCOATA: 12-methyl-tetra-decanoyl-ACP[acyl-carrier-protein] transferase | 12-methyl-tetra-decanoyl-ACP + CoA <-> acyl carrier protein + fa4coa,Anteiso-C15:0 CoA Anteisopentadecanoyl-CoA | cytosol | 2.3.1.180 | ERR2230117.contigs.RAST.CDS.381 | -
IBCOATA: 2-methylpropionyl-CoA[acyl-carrier-protein] transferase | acyl carrier protein + isobutyryl-CoA(4-) <-> 2-methylpropionyl-ACP,isobutyryl-ACP + CoA | cytosol | 2.3.1.180 | ERR2230117.contigs.RAST.CDS.381 | -
IHDCOATA: 14-methyl-pentadecanoyl-ACP[acyl-carrier-protein] transferase | 14-methyl-pentadecanoyl-ACP + CoA <-> acyl carrier protein + fa6coa,Iso-C16:0 CoA Isohexadecanoyl-CoA | cytosol | 2.3.1.180 | ERR2230117.contigs.RAST.CDS.381 | -
IHPDCOATA: 15-methyl-hexa-decanoyl-ACP[acyl-carrier-protein] transferase | 15-methyl-hexa-decanoyl-ACP + CoA <-> acyl carrier protein + fa11coa, Iso-C17:0 CoA Isoheptadecanoyl-CoA | cytosol | 2.3.1.180 | ERR2230117.contigs.RAST.CDS.381 | -
IPDCOATA: 13-methyl-tetra-decanoyl-ACP[acyl-carrier-protein] transferase | 13-methyl-tetra-decanoyl-ACP + CoA <-> acyl carrier protein + fa3coa,Iso-C15:0 CoA Isopentadecanoyl-CoA | cytosol | 2.3.1.180 | ERR2230117.contigs.RAST.CDS.381 | -
ITDCOATA: 12-methyl-tridecanoyl-ACP[acyl-carrier-protein] transferase | 12-methyl-tridecanoyl-ACP + CoA <-> acyl carrier protein + fa1coa,Iso-C14:0 CoA Isotetradecanoyl-CoA | cytosol | 2.3.1.180 | ERR2230117.contigs.RAST.CDS.381 | -
IVCOATA: 3-methylbutanoyl-CoA[acyl-carrier-protein] transferase | acyl carrier protein + Isovaleryl-CoA <-> 3-methylbutanoyl-ACP,isovaleryl-ACP + CoA | cytosol | 2.3.1.180 | ERR2230117.contigs.RAST.CDS.381 | -
PMTCOATA: hexadecanoyl-ACP[acyl-carrier-protein] transferase | CoA + Palmitoyl-ACP (n-C16:0ACP) <-> acyl carrier protein + Palmitoyl-CoA (n-C16:0CoA) | cytosol | 2.3.1.180 | ERR2230117.contigs.RAST.CDS.381 | -
STCOATA: stearyl-ACP[acyl-carrier-protein] transferase | CoA + Octadecanoyl-ACP (n-C18:0ACP) <-> acyl carrier protein + Stearoyl-CoA (n-C18:0CoA) | cytosol | 2.3.1.180 | ERR2230117.contigs.RAST.CDS.381 | -
TDCOATA: tetradecanoyl-ACP[acyl-carrier-protein] transferase | CoA + Myristoyl-ACP (n-C14:0ACP) <-> acyl carrier protein + Tetradecanoyl-CoA (n-C14:0CoA) | cytosol | 2.3.1.180 | ERR2230117.contigs.RAST.CDS.381 | -
ACOAAGPAT140: myristoyl-1-acylglycerol-3-phosphate O-acyltransferase | 1-tetradecanoyl-sn-glycerol 3-phosphate + Tetradecanoyl-CoA (n-C14:0CoA) -> CoA + 1,2-ditetradecanoyl-sn-glycerol 3-phosphate | cytosol | 2.3.1.51 | ERR2230117.contigs.RAST.CDS.1827 | -
DASYN140: CDP-diacylglycerol synthetase (n-C14:0) | CTP + H+ + 1,2-ditetradecanoyl-sn-glycerol 3-phosphate -> CDP-1,2-ditetradecanoylglycerol + Diphosphate | cytosol | 2.7.7.41 | ERR2230117.contigs.RAST.CDS.1603 | -
PGSA140: Phosphatidylglycerol synthase (n-C14:0) | CDP-1,2-ditetradecanoylglycerol + Glycerol 3-phosphate -> CMP + H+ + Phosphatidylglycerophosphate (ditetradecanoyl, n-C14:0) | cytosol | 2.7.8.5 | ERR2230117.contigs.RAST.CDS.1013 | -
ACOAAGPAT180: stearoyl-1-acylglycerol-3-phosphate O-acyltransferase | 1-octadecanoyl-sn-glycerol 3-phosphate + Stearoyl-CoA (n-C18:0CoA) -> CoA + 1,2-dioctadecanoyl-sn-glycerol 3-phosphate | cytosol | 2.3.1.51 | ERR2230117.contigs.RAST.CDS.1827 | -
DASYN180: CDP-diacylglycerol synthetase (n-C18:0) | CTP + H+ + 1,2-dioctadecanoyl-sn-glycerol 3-phosphate -> CDP-1,2-dioctadecanoylglycerol + Diphosphate | cytosol | 2.7.7.41 | ERR2230117.contigs.RAST.CDS.1603 | -
PGSA180: Phosphatidylglycerol synthase (n-C18:0) | CDP-1,2-dioctadecanoylglycerol + Glycerol 3-phosphate -> CMP + H+ + Phosphatidylglycerophosphate (dioctadecanoyl, n-C18:0) | cytosol | 2.7.8.5 | ERR2230117.contigs.RAST.CDS.1013 | -
PGPP180: phosphatidylglycerol phosphate phosphatase (n-C18:0) | H2O + Phosphatidylglycerophosphate (dioctadecanoyl, n-C18:0) -> Phosphatidylglycerol (dioctadecanoyl, n-C18:0) + phosphate | cytosol | 3.1.3.27 | - | -
CLPNS180: stearoyl-cardiolipin synthase | 2 Phosphatidylglycerol (dioctadecanoyl, n-C18:0) <-> cardiolipin (tetraoctadecanoyl, n-C18:0) + Glycerol | cytosol | 2.7.8.- | ERR2230117.contigs.RAST.CDS.884 or ERR2230117.contigs.RAST.CDS.2040 | -
CLPNS140: myristoyl-cardiolipin synthase | 2 Phosphatidylglycerol (ditetradecanoyl, n-C14:0) <-> cardiolipin (tetratetradecanoyl, n-C14:0) + Glycerol | cytosol | 2.7.8.- | ERR2230117.contigs.RAST.CDS.884 or ERR2230117.contigs.RAST.CDS.2040 | -
CLPNS160: palmitoyl-cardiolipin synthase | 2 Phosphatidylglycerol (dihexadecanoyl, n-C16:0) <-> cardiolipin (tetrahexadecanoyl, n-C16:0) + Glycerol | cytosol | 2.7.8.- | ERR2230117.contigs.RAST.CDS.2040 or ERR2230117.contigs.RAST.CDS.884 | -
CLPNSAI15: anteisopentadecanoyl-cardiolipin synthase | 2 Phosphatidylglycerol (12-methyl-tetradecanoyl, anteiso-C15) <-> cardiolipin (12-methyl-tetradecanoyl, anteiso-C15) + Glycerol | cytosol | 2.7.8.- | ERR2230117.contigs.RAST.CDS.884 or ERR2230117.contigs.RAST.CDS.2040 | -
CLPNSAI17: anteisoheptadecanoyl-cardiolipin synthase | 2 Phosphatidylglycerol (14-methyl-hexadecanoyl, anteiso-C17) <-> cardiolipin (14-methyl-hexadecanoyl, anteiso-C17) + Glycerol | cytosol | 2.7.8.- | ERR2230117.contigs.RAST.CDS.884 or ERR2230117.contigs.RAST.CDS.2040 | -
CLPNSI14: isotetradecanoyl-cardiolipin synthase | 2 Phosphatidylglycerol (12-methyltridecanoyl, iso-C14) <-> cardiolipin (12-methyl-tridecanoyl, iso-C14) + Glycerol | cytosol | 2.7.8.- | ERR2230117.contigs.RAST.CDS.884 or ERR2230117.contigs.RAST.CDS.2040 | -
CLPNSI15: isopentadecanoyl-cardiolipin synthase | 2 Phosphatidylglycerol (13-methyltetradecanoyl, iso-C15) <-> cardiolipin (13-methyl-tetradecanoyl, iso-C15) + Glycerol | cytosol | 2.7.8.- | ERR2230117.contigs.RAST.CDS.2040 or ERR2230117.contigs.RAST.CDS.884 | -
CLPNSI16: isohexadecanoyl-cardiolipin synthase | 2 Phosphatidylglycerol (14-methylpentadecanoyl, iso-C16) <-> cardiolipin (14-methyl-pentadecanoyl, iso-C16) + Glycerol | cytosol | 2.7.8.- | ERR2230117.contigs.RAST.CDS.2040 or ERR2230117.contigs.RAST.CDS.884 | -
CLPNSI17: isoheptadecanoyl-cardiolipin synthase | 2 Phosphatidylglycerol (15-methyl-hexadecanoyl, iso-C17) <-> cardiolipin (15-methyl-hexadecanoyl, iso-C17) + Glycerol | cytosol | 2.7.8.- | ERR2230117.contigs.RAST.CDS.2040 or ERR2230117.contigs.RAST.CDS.884 | -
GLYCDx: Glycerol dehydrogenase | Glycerol + NAD+ -> glycerone + H+ + NADH | cytosol | 1.1.1.6 | ERR2230117.contigs.RAST.CDS.1390 or ERR2230117.contigs.RAST.CDS.1476 or ERR2230117.contigs.RAST.CDS.1008 or ERR2230117.contigs.RAST.CDS.1477 | -
GLYK: Glycerol Kinase | ATP + Glycerol -> ADP + Glycerol 3-phosphate + H+ | cytosol | 2.7.1.30 | ERR2230117.contigs.RAST.CDS.782 | -
G3PAT120: glycerol-3-phosphate acyltransferase (C12:0) | Dodecanoyl-ACP (n-C12:0ACP) + Glycerol 3-phosphate -> 1-acyl-sn-glycerol 3-phosphate(2-) + acyl carrier protein | cytosol | 2.3.1.15 | ERR2230117.contigs.RAST.CDS.133 and ERR2230117.contigs.RAST.CDS.2009 | -
AGPAT120: 1-tetradecanoyl-sn-glycerol 3-phosphate O-acyltransferase (n-C12:0) | 1-acyl-sn-glycerol 3-phosphate(2-) + Dodecanoyl-ACP (n-C12:0ACP) -> acyl carrier protein + 1,2-didodecanoyl-sn-glycerol 3-phosphate | cytosol | 2.3.1.51 | ERR2230117.contigs.RAST.CDS.1827 | -
DASYN120: CDP-diacylglycerol synthetase (n-C12:0) | CTP + H+ + 1,2-didodecanoyl-sn-glycerol 3-phosphate -> CDP-1,2-didodecanoylglycerol + Diphosphate | cytosol | 2.7.7.41 | ERR2230117.contigs.RAST.CDS.1603 | -
PGSA120: Phosphatidylglycerol synthase (n-C12:0) | CDP-1,2-didodecanoylglycerol + Glycerol 3-phosphate -> CMP + H+ + Phosphatidylglycerophosphate (didodecanoyl, n-C12:0) | cytosol | 2.7.8.5 | ERR2230117.contigs.RAST.CDS.1013 | -
G3PAT140: glycerol-3-phosphate acyltransferase (C14:0) | Glycerol 3-phosphate + Myristoyl-ACP (n-C14:0ACP) -> 1-tetradecanoyl-sn-glycerol 3-phosphate + acyl carrier protein | cytosol | 2.3.1.15 | ERR2230117.contigs.RAST.CDS.133 and ERR2230117.contigs.RAST.CDS.2009 | -
AGPAT140: 1-tetradecanoyl-sn-glycerol 3-phosphate O-acyltransferase (n-C14:0) | 1-tetradecanoyl-sn-glycerol 3-phosphate + Myristoyl-ACP (n-C14:0ACP) -> acyl carrier protein + 1,2-ditetradecanoyl-sn-glycerol 3-phosphate | cytosol | 2.3.1.51 | ERR2230117.contigs.RAST.CDS.1827 | -
G3PAT141: glycerol-3-phosphate acyltransferase (C14:1) | Glycerol 3-phosphate + cis-tetradec-7-enoyl-[acyl-carrier protein] (n-C14:1) -> 1-tetradec-7-enoyl-sn-glycerol 3-phosphate + acyl carrier protein | cytosol | 2.3.1.15 | ERR2230117.contigs.RAST.CDS.133 and ERR2230117.contigs.RAST.CDS.2009 | -
AGPAT141: 1-tetradec-7-enoyl-sn-glycerol 3-phosphate O-acyltransferase (n-C14:1) | 1-tetradec-7-enoyl-sn-glycerol 3-phosphate + cis-tetradec-7-enoyl-[acyl-carrier protein] (n-C14:1) -> acyl carrier protein + 1,2-ditetradec-7-enoyl-sn-glycerol 3-phosphate | cytosol | 2.3.1.51 | ERR2230117.contigs.RAST.CDS.1827 | -
DASYN141: CDP-diacylglycerol synthetase (n-C14:1) | CTP + H+ + 1,2-ditetradec-7-enoyl-sn-glycerol 3-phosphate -> CDP-1,2-ditetradec-7-enoylglycerol + Diphosphate | cytosol | 2.7.7.41 | ERR2230117.contigs.RAST.CDS.1603 | -
PGSA141: Phosphatidylglycerol synthase (n-C14:1) | CDP-1,2-ditetradec-7-enoylglycerol + Glycerol 3-phosphate -> CMP + H+ + Phosphatidylglycerophosphate (ditetradec-7-enoyl, n-C14:1) | cytosol | 2.7.8.5 | ERR2230117.contigs.RAST.CDS.1013 | -
G3PAT160: glycerol-3-phosphate acyltransferase (C16:0) | Glycerol 3-phosphate + Palmitoyl-ACP (n-C16:0ACP) -> 1-hexadecanoyl-sn-glycerol 3-phosphate + acyl carrier protein | cytosol | 2.3.1.15 | ERR2230117.contigs.RAST.CDS.133 and ERR2230117.contigs.RAST.CDS.2009 | -
ACOAAGPAT160: palmitoyl-1-acylglycerol-3-phosphate O-acyltransferase | 1-hexadecanoyl-sn-glycerol 3-phosphate + Palmitoyl-CoA (n-C16:0CoA) -> CoA + 1,2-dihexadecanoyl-sn-glycerol 3-phosphate | cytosol | 2.3.1.51 | ERR2230117.contigs.RAST.CDS.1827 | -
DASYN160: CDP-diacylglycerol synthetase (n-C16:0) | CTP + H+ + 1,2-dihexadecanoyl-sn-glycerol 3-phosphate -> CDP-1,2-dihexadecanoylglycerol + Diphosphate | cytosol | 2.7.7.41 | ERR2230117.contigs.RAST.CDS.1603 | -
PGSA160: Phosphatidylglycerol synthase (n-C16:0) | CDP-1,2-dihexadecanoylglycerol + Glycerol 3-phosphate -> CMP + H+ + Phosphatidylglycerophosphate (dihexadecanoyl, n-C16:0) | cytosol | 2.7.8.5 | ERR2230117.contigs.RAST.CDS.1013 | -
AGPAT160: 1-hexadecanoyl-sn-glycerol 3-phosphate O-acyltransferase (n-C16:0) | 1-hexadecanoyl-sn-glycerol 3-phosphate + Palmitoyl-ACP (n-C16:0ACP) -> acyl carrier protein + 1,2-dihexadecanoyl-sn-glycerol 3-phosphate | cytosol | 2.3.1.51 | ERR2230117.contigs.RAST.CDS.1827 | -
G3PAT161: glycerol-3-phosphate acyltransferase (C16:1) | Glycerol 3-phosphate + cis-hexadec-9-enoyl-[acyl-carrier protein] (n-C16:1) -> 1-hexadec-9-enoyl-sn-glycerol 3-phosphate + acyl carrier protein | cytosol | 2.3.1.15 | ERR2230117.contigs.RAST.CDS.2009 and ERR2230117.contigs.RAST.CDS.133 | -
AGPAT161: 1-hexadec-7-enoyl-sn-glycerol 3-phosphate O-acyltransferase (n-C16:1) | 1-hexadec-9-enoyl-sn-glycerol 3-phosphate + cis-hexadec-9-enoyl-[acyl-carrier protein] (n-C16:1) -> acyl carrier protein + 1,2-dihexadec-9-enoyl-sn-glycerol 3-phosphate | cytosol | 2.3.1.51 | ERR2230117.contigs.RAST.CDS.1827 | -
DASYN161: CDP-diacylglycerol synthetase (n-C16:1) | CTP + H+ + 1,2-dihexadec-9-enoyl-sn-glycerol 3-phosphate -> CDP-1,2-dihexadec-9-enoylglycerol + Diphosphate | cytosol | 2.7.7.41 | ERR2230117.contigs.RAST.CDS.1603 | -
PGSA161: Phosphatidylglycerol synthase (n-C16:1) | CDP-1,2-dihexadec-9-enoylglycerol + Glycerol 3-phosphate -> CMP + H+ + Phosphatidylglycerophosphate (dihexadec-9-enoyl, n-C16:1) | cytosol | 2.7.8.5 | ERR2230117.contigs.RAST.CDS.1013 | -
G3PAT180: glycerol-3-phosphate acyltransferase (C18:0) | Glycerol 3-phosphate + Octadecanoyl-ACP (n-C18:0ACP) -> 1-octadecanoyl-sn-glycerol 3-phosphate + acyl carrier protein | cytosol | 2.3.1.15 | ERR2230117.contigs.RAST.CDS.2009 and ERR2230117.contigs.RAST.CDS.133 | -
AGPAT180: 1-octadecanoyl-sn-glycerol 3-phosphate O-acyltransferase (n-C18:0) | 1-octadecanoyl-sn-glycerol 3-phosphate + Octadecanoyl-ACP (n-C18:0ACP) -> acyl carrier protein + 1,2-dioctadecanoyl-sn-glycerol 3-phosphate | cytosol | 2.3.1.51 | ERR2230117.contigs.RAST.CDS.1827 | -
G3PAT181: glycerol-3-phosphate acyltransferase (C18:1) | Glycerol 3-phosphate + cis-octadec-11-enoyl-[acyl-carrier protein] (n-C18:1) -> 1-octadec-11-enoyl-sn-glycerol 3-phosphate + acyl carrier protein | cytosol | 2.3.1.15 | ERR2230117.contigs.RAST.CDS.2009 and ERR2230117.contigs.RAST.CDS.133 | -
AGPAT181: 1-octadec-7-enoyl-sn-glycerol 3-phosphate O-acyltransferase (n-C18:1) | 1-octadec-11-enoyl-sn-glycerol 3-phosphate + cis-octadec-11-enoyl-[acyl-carrier protein] (n-C18:1) -> acyl carrier protein + 1,2-dioctadec-11-enoyl-sn-glycerol 3-phosphate | cytosol | 2.3.1.51 | ERR2230117.contigs.RAST.CDS.1827 | -
DASYN181: CDP-diacylglycerol synthetase (n-C18:1) | CTP + H+ + 1,2-dioctadec-11-enoyl-sn-glycerol 3-phosphate -> CDP-1,2-dioctadec-11-enoylglycerol + Diphosphate | cytosol | 2.7.7.41 | ERR2230117.contigs.RAST.CDS.1603 | -
PGSA181: Phosphatidylglycerol synthase (n-C18:1) | CDP-1,2-dioctadec-11-enoylglycerol + Glycerol 3-phosphate -> CMP + H+ + Phosphatidylglycerophosphate (dioctadec-11-enoyl, n-C18:1) | cytosol | 2.7.8.5 | ERR2230117.contigs.RAST.CDS.1013 | -
G3PATAI15: anteisopentadecanoyl-glycerol-3-phosphate O-acyltransferase | fa4coa,Anteiso-C15:0 CoA Anteisopentadecanoyl-CoA + Glycerol 3-phosphate + H+ -> 1-anteisopentadecanoyl-sn-glycerol 3-phosphate (12-methyl-tetradecanoyl, anteiso-C15) + CoA | cytosol | 2.3.1.15 | ERR2230117.contigs.RAST.CDS.133 and ERR2230117.contigs.RAST.CDS.2009 | -
ACOAAGPATAI15: anteisopentadecanoyl-1-acylglycerol-3-phosphate O-acyltransferase | 1-anteisopentadecanoyl-sn-glycerol 3-phosphate (12-methyl-tetradecanoyl, anteiso-C15) + fa4coa,Anteiso-C15:0 CoA Anteisopentadecanoyl-CoA -> CoA + H+ + 1,2-dianteisopentadecanoyl-sn-glycerol 3-phosphate (12-methyl-tetradecanoyl, anteiso-C15) | cytosol | 2.3.1.51 | ERR2230117.contigs.RAST.CDS.1827 | -
DASYNAI15: anteisopentadecanoyl-phosphatidate cytidylyltransferase | CTP + H+ + 1,2-dianteisopentadecanoyl-sn-glycerol 3-phosphate (12-methyl-tetradecanoyl, anteiso-C15) -> CDP-1,2-dianteisopentadecanoylglycerol (12-methyl-tetradecanoyl, anteiso-C15) + Diphosphate | cytosol | 2.7.7.41 | ERR2230117.contigs.RAST.CDS.1603 | -
PGSAAI15: anteisopentadecanoyl-CDPdiacylglycerolsn-glycerol-3-phosphate 3-phosphatidyltransferase | CDP-1,2-dianteisopentadecanoylglycerol (12-methyl-tetradecanoyl, anteiso-C15) + Glycerol 3-phosphate -> CMP + H+ + Phosphatidylglycerophosphate (12-methyl-tetradecanoyl, anteiso-C15) | cytosol | 2.7.8.5 | ERR2230117.contigs.RAST.CDS.1013 | -
G3PATAI17: anteisoheptadecanoyl-glycerol-3-phosphate O-acyltransferase | fa12coa,Anteiso-C17:0 CoA Anteisoheptadecanoyl-CoA + Glycerol 3-phosphate -> 1-anteisoheptadecanoyl-sn-glycerol 3-phosphate (14-methyl-hexadecanoyl, anteiso-C17) + CoA | cytosol | 2.3.1.15 | ERR2230117.contigs.RAST.CDS.2009 and ERR2230117.contigs.RAST.CDS.133 | -
ACOAAGPATAI17: anteisoheptadecanoyl-1-acylglycerol-3-phosphate O-acyltransferase | 1-anteisoheptadecanoyl-sn-glycerol 3-phosphate (14-methyl-hexadecanoyl, anteiso-C17) + fa12coa,Anteiso-C17:0 CoA Anteisoheptadecanoyl-CoA -> CoA + 1,2-dianteisoheptadecanoyl-sn-glycerol 3-phosphate (14-methyl-hexadecanoyl, anteiso-C17) | cytosol | 2.3.1.51 | ERR2230117.contigs.RAST.CDS.1827 | -
DASYNAI17: anteisoheptadecanoyl-phosphatidate cytidylyltransferase | CTP + H+ + 1,2-dianteisoheptadecanoyl-sn-glycerol 3-phosphate (14-methyl-hexadecanoyl, anteiso-C17) -> CDP-1,2-dianteisoheptadecanoylglycerol (14-methyl-hexadecanoyl, anteiso-C17) + Diphosphate | cytosol | 2.7.7.41 | ERR2230117.contigs.RAST.CDS.1603 | -
PGSAAI17: anteisoheptadecanoyl-CDPdiacylglycerolsn-glycerol-3-phosphate 3-phosphatidyltransferase | CDP-1,2-dianteisoheptadecanoylglycerol (14-methyl-hexadecanoyl, anteiso-C17) + Glycerol 3-phosphate -> CMP + H+ + Phosphatidylglycerophosphate (14-methyl-hexadecanoyl, anteiso-C17) | cytosol | 2.7.8.5 | ERR2230117.contigs.RAST.CDS.1013 | -
PGPPAI17: anteisoheptadecanoyl-Phosphatidylglycerophosphate phosphohydrolase | H2O + Phosphatidylglycerophosphate (14-methyl-hexadecanoyl, anteiso-C17) -> Phosphatidylglycerol (14-methyl-hexadecanoyl, anteiso-C17) + phosphate | cytosol | 3.1.3.27 | - | -
PSSAAI17: anteisoheptadecanoyl-CDPdiacylglycerol-serine O-phosphatidyltransferase | CDP-1,2-dianteisoheptadecanoylglycerol (14-methyl-hexadecanoyl, anteiso-C17) + L-serine -> CMP + H+ + Phosphatidylserine (14-methyl-hexadecanoyl, anteiso-C17) | cytosol | 2.7.8.8 | - | -
PSDAI17: anteisoheptadecanoyl-phosphatidylserine decarboxylase | H+ + Phosphatidylserine (14-methyl-hexadecanoyl, anteiso-C17) -> CO2 + Phosphatidylethanolamine (14-methyl-hexadecanoyl, anteiso-C17) | cytosol | 4.1.1.65 | - | -
G3PATI14: isotetradecanoyl-glycerol-3-phosphate O-acyltransferase | Glycerol 3-phosphate + H+ + fa1coa,Iso-C14:0 CoA Isotetradecanoyl-CoA -> 1-isotetradecanoyl-sn-glycerol 3-phosphate (12-methyl-tridecanoyl, iso-C14) + CoA | cytosol | 2.3.1.15 | ERR2230117.contigs.RAST.CDS.2009 and ERR2230117.contigs.RAST.CDS.133 | -
ACOAAGPATI14: isotetradecanoyl-1-acylglycerol-3-phosphate O-acyltransferase | 1-isotetradecanoyl-sn-glycerol 3-phosphate (12-methyl-tridecanoyl, iso-C14) + fa1coa,Iso-C14:0 CoA Isotetradecanoyl-CoA -> CoA + H+ + 1,2-diisotetradecanoyl-sn-glycerol 3-phosphate (12-methyl-tridecanoyl, iso-C14) | cytosol | 2.3.1.51 | ERR2230117.contigs.RAST.CDS.1827 | -
DASYNI14: isotetradecanoyl-phosphatidate cytidylyltransferase | CTP + H+ + 1,2-diisotetradecanoyl-sn-glycerol 3-phosphate (12-methyl-tridecanoyl, iso-C14) -> CDP-1,2-diisotetradecanoylglycerol (12-methyl-tridecanoyl, iso-C14) + Diphosphate | cytosol | 2.7.7.41 | ERR2230117.contigs.RAST.CDS.1603 | -
PGSAI14: isotetradecanoyl-CDPdiacylglycerolsn-glycerol-3-phosphate 3-phosphatidyltransferase | CDP-1,2-diisotetradecanoylglycerol (12-methyl-tridecanoyl, iso-C14) + Glycerol 3-phosphate -> CMP + H+ + Phosphatidylglycerophosphate (12-methyltridecanoyl, iso-C14) | cytosol | 2.7.8.5 | ERR2230117.contigs.RAST.CDS.1013 | -
G3PATI15: isopentadecanoyl-glycerol-3-phosphate O-acyltransferase | Glycerol 3-phosphate + H+ + fa3coa,Iso-C15:0 CoA Isopentadecanoyl-CoA -> 1-isopentadecanoyl-sn-glycerol 3-phosphate (13-methyl-tetradecanoyl, iso-C15) + CoA | cytosol | 2.3.1.15 | ERR2230117.contigs.RAST.CDS.2009 and ERR2230117.contigs.RAST.CDS.133 | -
ACOAAGPATI15: isopentadecanoyl-1-acylglycerol-3-phosphate O-acyltransferase | 1-isopentadecanoyl-sn-glycerol 3-phosphate (13-methyl-tetradecanoyl, iso-C15) + fa3coa,Iso-C15:0 CoA Isopentadecanoyl-CoA -> CoA + H+ + 1,2-diisopentadecanoyl-sn-glycerol 3-phosphate (13-methyl-tetradecanoyl, iso-C15) | cytosol | 2.3.1.51 | ERR2230117.contigs.RAST.CDS.1827 | -
DASYNI15: isopentadecanoyl-phosphatidate cytidylyltransferase | CTP + H+ + 1,2-diisopentadecanoyl-sn-glycerol 3-phosphate (13-methyl-tetradecanoyl, iso-C15) -> CDP-1,2-diisopentadecanoylglycerol (13-methyl-tetradecanoyl, iso-C15) + Diphosphate | cytosol | 2.7.7.41 | ERR2230117.contigs.RAST.CDS.1603 | -
PGSAI15: isopentadecanoyl-CDPdiacylglycerolsn-glycerol-3-phosphate 3-phosphatidyltransferase | CDP-1,2-diisopentadecanoylglycerol (13-methyl-tetradecanoyl, iso-C15) + Glycerol 3-phosphate -> CMP + H+ + Phosphatidylglycerophosphate (13-methyltetradecanoyl, iso-C15) | cytosol | 2.7.8.5 | ERR2230117.contigs.RAST.CDS.1013 | -
G3PATI16: isohexadecanoyl-glycerol-3-phosphate O-acyltransferase | Glycerol 3-phosphate + H+ + fa6coa,Iso-C16:0 CoA Isohexadecanoyl-CoA -> 1-isohexadecanoyl-sn-glycerol 3-phosphate (14-methyl-pentadecanoyl, iso-C16) + CoA | cytosol | 2.3.1.15 | ERR2230117.contigs.RAST.CDS.133 and ERR2230117.contigs.RAST.CDS.2009 | -
ACOAAGPATI16: isohexadecanoyl-1-acylglycerol-3-phosphate O-acyltransferase | 1-isohexadecanoyl-sn-glycerol 3-phosphate (14-methyl-pentadecanoyl, iso-C16) + fa6coa,Iso-C16:0 CoA Isohexadecanoyl-CoA -> CoA + H+ + 1,2-diisohexadecanoyl-sn-glycerol 3-phosphate (14-methyl-pentadecanoyl, iso-C16) | cytosol | 2.3.1.51 | ERR2230117.contigs.RAST.CDS.1827 | -
DASYNI16: isohexadecanoyl-phosphatidate cytidylyltransferase | CTP + H+ + 1,2-diisohexadecanoyl-sn-glycerol 3-phosphate (14-methyl-pentadecanoyl, iso-C16) -> CDP-1,2-diisohexadecanoylglycerol (14-methyl-pentadecanoyl, iso-C16) + Diphosphate | cytosol | 2.7.7.41 | ERR2230117.contigs.RAST.CDS.1603 | -
PGSAI16: isohexadecanoyl-CDPdiacylglycerolsn-glycerol-3-phosphate 3-phosphatidyltransferase | CDP-1,2-diisohexadecanoylglycerol (14-methyl-pentadecanoyl, iso-C16) + Glycerol 3-phosphate -> CMP + H+ + Phosphatidylglycerophosphate (14-methylpentadecanoyl, iso-C16) | cytosol | 2.7.8.5 | ERR2230117.contigs.RAST.CDS.1013 | -
G3PATI17: isoheptadecanoyl-glycerol-3-phosphate O-acyltransferase | Glycerol 3-phosphate + fa11coa, Iso-C17:0 CoA Isoheptadecanoyl-CoA -> 1-isoheptadecanoyl-sn-glycerol 3-phosphate (15-methyl-hexadecanoyl, iso-C17) + CoA | cytosol | 2.3.1.15 | ERR2230117.contigs.RAST.CDS.133 and ERR2230117.contigs.RAST.CDS.2009 | -
ACOAAGPATI17: isoheptadecanoyl-1-acylglycerol-3-phosphate O-acyltransferase | 1-isoheptadecanoyl-sn-glycerol 3-phosphate (15-methyl-hexadecanoyl, iso-C17) + fa11coa, Iso-C17:0 CoA Isoheptadecanoyl-CoA -> CoA + 1,2-diisoheptadecanoyl-sn-glycerol 3-phosphate (15-methyl-hexadecanoyl, iso-C17) | cytosol | 2.3.1.51 | ERR2230117.contigs.RAST.CDS.1827 | -
DASYNI17: isoheptadecanoyl-phosphatidate cytidylyltransferase | CTP + H+ + 1,2-diisoheptadecanoyl-sn-glycerol 3-phosphate (15-methyl-hexadecanoyl, iso-C17) -> CDP-1,2-diisoheptadecanoylglycerol (15-methyl-hexadecanoyl, iso-C17) + Diphosphate | cytosol | 2.7.7.41 | ERR2230117.contigs.RAST.CDS.1603 | -
PGSAI17: isoheptadecanoyl-CDPdiacylglycerolsn-glycerol-3-phosphate 3-phosphatidyltransferase | CDP-1,2-diisoheptadecanoylglycerol (15-methyl-hexadecanoyl, iso-C17) + Glycerol 3-phosphate -> CMP + H+ + Phosphatidylglycerophosphate (15-methyl-hexadecanoyl, iso-C17) | cytosol | 2.7.8.5 | ERR2230117.contigs.RAST.CDS.1013 | -
PGPPI17: isoheptadecanoyl-Phosphatidylglycerophosphate phosphohydrolase | H2O + Phosphatidylglycerophosphate (15-methyl-hexadecanoyl, iso-C17) -> Phosphatidylglycerol (15-methyl-hexadecanoyl, iso-C17) + phosphate | cytosol | 3.1.3.27 | - | -
PSSAI17: isoheptadecanoyl-CDPdiacylglycerol-serine O-phosphatidyltransferase | CDP-1,2-diisoheptadecanoylglycerol (15-methyl-hexadecanoyl, iso-C17) + L-serine -> CMP + H+ + Phosphatidylserine (15-methyl-hexadecanoyl, iso-C17) | cytosol | 2.7.8.8 | - | -
PSDI17: isoheptadecanoyl-phosphatidylserine decarboxylase | H+ + Phosphatidylserine (15-methyl-hexadecanoyl, iso-C17) -> CO2 + Phosphatidylethanolamine (15-methyl-hexadecanoyl, iso-C17) | cytosol | 4.1.1.65 | - | -
G3PCT: glycerol-3-phosphate cytidylyltransferase | CTP + Glycerol 3-phosphate + H+ -> CDPglycerol + Diphosphate | cytosol | 2.7.7.39 | ERR2230117.contigs.RAST.CDS.2327 | -
G3PD1: Glycerol-3-Phosphate Dehydrogenase (NAD) | Glycerol 3-phosphate + NAD+ <-> Dihydroxyacetone phosphate + H+ + NADH | cytosol | 1.1.1.94 | ERR2230117.contigs.RAST.CDS.1907 | -
ALKP: Alkaline Phosphatase | Dihydroxyacetone phosphate + H2O -> glycerone + phosphate | cytosol | 3.1.3.1 | ERR2230117.contigs.RAST.CDS.1855 | -
G3PD2: glycerol-3-phosphate dehydrogenase (NADP) | Glycerol 3-phosphate + NADP+ -> Dihydroxyacetone phosphate + H+ + NADPH | cytosol | 1.1.1.94 | ERR2230117.contigs.RAST.CDS.1907 | -
G3PO: glycerol 3 phosphate oxidase | Glycerol 3-phosphate + O2 -> Dihydroxyacetone phosphate + Hydrogen peroxide | cytosol | 1.1.3.21 | ERR2230117.contigs.RAST.CDS.783 | -
PSSA180: Phosphatidylserine syntase (n-C18:0) | CDP-1,2-dioctadecanoylglycerol + L-serine -> CMP + H+ + phosphatidylserine (dioctadecanoyl, n-C18:0) | cytosol | 2.7.8.8 | - | -
PSD180: Phosphatidylserine decarboxylase (n-C18:0) | H+ + phosphatidylserine (dioctadecanoyl, n-C18:0) -> CO2 + phosphatidylethanolamine (dioctadecanoyl, n-C18:0) | cytosol | 4.1.1.65 | - | -
APAT: apolipoprotein N acyl transferase | Acetyl-CoA + H2O + 2,3,4,5-Tetrahydrodipicolinate <-> N Acetyl L 2 amino 6 oxopimelate + CoA | cytosol | 2.3.1.- | ERR2230117.contigs.RAST.CDS.2666 | -
DAGK120: diacylglycerol kinase (n-C12:0) | 1,2-Diacyl-sn-glycerol (didodecanoyl, n-C12:0) + ATP -> ADP + H+ + 1,2-didodecanoyl-sn-glycerol 3-phosphate | cytosol | 2.7.1.107 | ERR2230117.contigs.RAST.CDS.1532 | -
DAGK140: diacylglycerol kinase (n-C14:0) | 1,2-Diacyl-sn-glycerol (ditetradecanoyl, n-C14:0) + ATP -> ADP + H+ + 1,2-ditetradecanoyl-sn-glycerol 3-phosphate | cytosol | 2.7.1.107 | ERR2230117.contigs.RAST.CDS.1532 | -
DAGK141: diacylglycerol kinase (n-C14:1) | 1,2-Diacyl-sn-glycerol (ditetradec-7-enoyl, n-C14:1) + ATP -> ADP + H+ + 1,2-ditetradec-7-enoyl-sn-glycerol 3-phosphate | cytosol | 2.7.1.107 | ERR2230117.contigs.RAST.CDS.1532 | -
DAGK160: diacylglycerol kinase (n-C16:0) | 1,2-Diacyl-sn-glycerol (dihexadecanoyl, n-C16:0) + ATP -> ADP + H+ + 1,2-dihexadecanoyl-sn-glycerol 3-phosphate | cytosol | 2.7.1.107 | ERR2230117.contigs.RAST.CDS.1532 | -
DAGK161: diacylglycerol kinase (n-C16:1) | 1,2-Diacyl-sn-glycerol (dihexadec-9-enoyl, n-C16:1) + ATP -> ADP + H+ + 1,2-dihexadec-9-enoyl-sn-glycerol 3-phosphate | cytosol | 2.7.1.107 | ERR2230117.contigs.RAST.CDS.1532 | -
DAGK180: diacylglycerol kinase (n-C18:0) | 1,2-Diacyl-sn-glycerol (dioctadecanoyl, n-C18:0) + ATP -> ADP + H+ + 1,2-dioctadecanoyl-sn-glycerol 3-phosphate | cytosol | 2.7.1.107 | ERR2230117.contigs.RAST.CDS.1532 | -
DAGK181: diacylglycerol kinase (n-C18:1) | 1,2-Diacyl-sn-glycerol (dioctadec-11-enoyl, n-C18:1) + ATP -> ADP + H+ + 1,2-dioctadec-11-enoyl-sn-glycerol 3-phosphate | cytosol | 2.7.1.107 | ERR2230117.contigs.RAST.CDS.1532 | -
GPDDA1: Glycerophosphodiester Phosphodiesterase (Glycerophosphocholine) | sn-Glycero-3-phosphocholine + H2O -> Choline + Glycerol 3-phosphate + H+ | cytosol | 3.1.4.2, 3.1.4.46 | ERR2230117.contigs.RAST.CDS.2317 or ERR2230117.contigs.RAST.CDS.804 or ERR2230117.contigs.RAST.CDS.458 | -
GPDDA2: Glycerophosphodiester phosphodiesterase (Glycerophosphoethanolamine) | sn-Glycero-3-phosphoethanolamine + H2O -> Ethanolamine + Glycerol 3-phosphate + H+ | cytosol | 3.1.4.46 | ERR2230117.contigs.RAST.CDS.458 or ERR2230117.contigs.RAST.CDS.2317 or ERR2230117.contigs.RAST.CDS.804 | -
GPDDA4: Glycerophosphodiester phosphodiesterase (Glycerophosphoglycerol) | Glycerophosphoglycerol + H2O -> Glycerol 3-phosphate + Glycerol + H+ | cytosol | 3.1.4.46 | ERR2230117.contigs.RAST.CDS.2317 or ERR2230117.contigs.RAST.CDS.804 or ERR2230117.contigs.RAST.CDS.458 | -
IAHDGK: anteisoheptadecanoyl-Diacylglycerol kinase | 1,2-Dianteisoheptadecanoyl-sn-glycerol + ATP -> ADP + H+ + 1,2-dianteisoheptadecanoyl-sn-glycerol 3-phosphate (14-methyl-hexadecanoyl, anteiso-C17) | cytosol | 2.7.1.107 | ERR2230117.contigs.RAST.CDS.1532 | -
IAPDGK: anteisopentadecanoyl-Diacylglycerol kinase | 1,2-Dianteisopentadecanoyl-sn-glycerol + ATP -> ADP + H+ + 1,2-dianteisopentadecanoyl-sn-glycerol 3-phosphate (12-methyl-tetradecanoyl, anteiso-C15) | cytosol | 2.7.1.107 | ERR2230117.contigs.RAST.CDS.1532 | -
IHDGK: isoheptadecanoyl-Diacylglycerol kinase | 1,2-Diisoheptadecanoyl-sn-glycerol + ATP -> ADP + H+ + 1,2-diisoheptadecanoyl-sn-glycerol 3-phosphate (15-methyl-hexadecanoyl, iso-C17) | cytosol | 2.7.1.107 | ERR2230117.contigs.RAST.CDS.1532 | -
IHXDGK: isohexadecanoyl-Diacylglycerol kinase | 1,2-Diisohexadecanoyl-sn-glycerol + ATP -> ADP + H+ + 1,2-diisohexadecanoyl-sn-glycerol 3-phosphate (14-methyl-pentadecanoyl, iso-C16) | cytosol | 2.7.1.107 | ERR2230117.contigs.RAST.CDS.1532 | -
IPDGK: isopentadecanoyl-Diacylglycerol kinase | 1,2-Diisopentadecanoyl-sn-glycerol + ATP -> ADP + H+ + 1,2-diisopentadecanoyl-sn-glycerol 3-phosphate (13-methyl-tetradecanoyl, iso-C15) | cytosol | 2.7.1.107 | ERR2230117.contigs.RAST.CDS.1532 | -
ITDGK: isotetradecanoyl-Diacylglycerol kinase | 1,2-Diisotetradecanoyl-sn-glycerol + ATP -> ADP + H+ + 1,2-diisotetradecanoyl-sn-glycerol 3-phosphate (12-methyl-tridecanoyl, iso-C14) | cytosol | 2.7.1.107 | ERR2230117.contigs.RAST.CDS.1532 | -

Genes: ERR2230117.contigs.RAST.CDS.381, ERR2230117.contigs.RAST.CDS.1827, ERR2230117.contigs.RAST.CDS.1855, ERR2230117.contigs.RAST.CDS.2666, ERR2230117.contigs.RAST.CDS.884, ERR2230117.contigs.RAST.CDS.2040, ERR2230117.contigs.RAST.CDS.1532, ERR2230117.contigs.RAST.CDS.1603, ERR2230117.contigs.RAST.CDS.133, ERR2230117.contigs.RAST.CDS.2009, ERR2230117.contigs.RAST.CDS.2327, ERR2230117.contigs.RAST.CDS.1907, ERR2230117.contigs.RAST.CDS.783, ERR2230117.contigs.RAST.CDS.1390, ERR2230117.contigs.RAST.CDS.1476, ERR2230117.contigs.RAST.CDS.1008, ERR2230117.contigs.RAST.CDS.1477, ERR2230117.contigs.RAST.CDS.782, ERR2230117.contigs.RAST.CDS.2317, ERR2230117.contigs.RAST.CDS.804, ERR2230117.contigs.RAST.CDS.458, ERR2230117.contigs.RAST.CDS.1013